Gut microbiome atlas model msp_1312: Fatty Acid Degradation
Organism: unclassified Oscillibacter (metagenomic species pangenome msp_1312)
9 reactions.
The model file names no subsystems; reactions are grouped by the subsystem or pathway that their identifiers have in BiGG, VMH, KEGG or MetaCyc, so a group may be only a fragment of its pathway.

1. Palmitoyl-CoA:oxygen 2-oxidoreductase, EC 1.3.3.6, 1.3.99.3, 1.3.99.13, 1.3.99.-
   FADH2 + (2E)-Hexadecenoyl-CoA => FAD + Palmitoyl-CoA  (cytosol)

2. (S)-3-Hydroxybutanoyl-CoA hydro-lyase, EC 4.2.1.17
   (S)-3-Hydroxybutyryl-CoA <=> H2O + Crotonyl-CoA  (cytosol)

3. Butanoyl-CoA:oxygen 2-oxidoreductase, EC 1.3.3.6, 1.3.99.2, 1.3.99.3, 1.3.99.-
   Crotonyl-CoA + FADH2 => FAD + Butyryl-CoA  (cytosol)

4. Octanoyl-CoA:oxygen 2-oxidoreductase, EC 1.3.3.6, 1.3.99.3, 1.3.99.13, 1.3.99.-
   FADH2 + (2E)-Octenoyl-CoA => FAD + Octanoyl-CoA  (cytosol)

5. Lauroyl-CoA:(acceptor) 2,3-oxidoreductase, EC 1.3.3.6, 1.3.99.3, 1.3.99.13, 1.3.99.-
   FADH2 + (2E)-Dodecenoyl-CoA => FAD + Lauroyl-CoA  (cytosol)

6. Tetradecanoyl-CoA:(acceptor) 2,3-oxidoreductase, EC 1.3.3.6, 1.3.99.3, 1.3.99.13, 1.3.99.-
   FADH2 + (2E)-Tetradecenoyl-CoA => FAD + Myristoyl-CoA  (cytosol)

7. Hexanoyl-CoA:(acceptor) 2,3-oxidoreductase, EC 1.3.3.6, 1.3.99.2, 1.3.99.3, 1.3.99.13, 1.3.99.-
   FADH2 + (2E)-Hexenoyl-CoA => FAD + Hexanoyl-CoA  (cytosol)

8. Decanoyl-CoA:(acceptor) 2,3-oxidoreductase, EC 1.3.3.6, 1.3.99.3, 1.3.99.13, 1.3.99.-
   FADH2 + (2E)-Decenoyl-CoA => FAD + Decanoyl-CoA  (cytosol)

9. Rubredoxin:NAD+ oxidoreductase, EC 1.18.1.1, 1.18.1.4
   NAD + Reduced rubredoxin <=> NADH + H+ + Oxidized rubredoxin  (cytosol)